Pathway: Novobiocin biosynthesis - Monoglobus pectinilyticus
KEGG pathway mpec00401
Organism: Monoglobus pectinilyticus (Prokaryotes > Bacteria > Clostridia > Monoglobus)
Genes are placed on KEGG's reference pathway by orthology. The organism may not use every step.
Only part of this genome's gene assignments is listed here.
Class: Metabolism > Biosynthesis of other secondary metabolites

Reactions:
  Prephenate => 3-(4-Hydroxyphenyl)pyruvate. Prephenate + NAD+ <=> 3-(4-Hydroxyphenyl)pyruvate + CO2 + NADH + H+ (R01728, EC 1.3.1.12). Catalysed by prephenate dehydrogenase: B9O19_00288.
